Organism: Zea mays
Source: MapMan bin assignment (PLAZA 5.0)

Genes assigned to this bin (1):
- LOC103651343 (DNA ligase 6)

MapMan bin: DNA damage response > nonhomologous end-joining (NHEJ) repair > DNA ligase (LIG6)
Identifier: 14.4.5
Parent bin: DNA damage response > nonhomologous end-joining (NHEJ) repair
